Photosynthesis > photophosphorylation > photosystem II > LHC-II complex > component LHCb4
Tripterygium wilfordii, MapMan bin assignment (PLAZA 5.0)

Identifier: 1.1.1.1.2
Parent bin: Photosynthesis > photophosphorylation > photosystem II > LHC-II complex

Genes assigned to this bin (2):
- TWI74G1252
- TWI77G0763
